Organism: endosymbiont of Rhynchophorus ferrugineus, genome GCF_004296495.1 (Gammaproteobacteria); 2 of 14 orthologous groups of one pathway present.

- GlnS, Glutamyl-tRNA synthetase (COG0008; EC 6.1.1.17): NARRFE1_RS00285 (WP_148708362.1, 474 aa), NARRFE1_RS00620 (WP_148708415.1, 539 aa)
- FldA, Protoporphyrinogen IX dehydrogenase (menaquionone) (COG0716; EC 1.3.5.3): NARRFE1_RS00335 (WP_148708369.1, 170 aa)
Not found in this genome: HemA (COG0373), HemL (COG0001), HemB (COG0113), HemC (COG0181), HemD (COG1587), HemE (COG0407), HemF (COG0408), HemN (COG0635), HemY (COG1232), HemJ (COG1981), HemH (COG0276), CysG2 (COG1648)

Pathway or system: Heme biosynthesis.
